# Novobiocin biosynthesis - Piscinibacter gummiphilus
KEGG pathway rgu00401
Organism: Piscinibacter gummiphilus (Prokaryotes > Bacteria > Betaproteobacteria > Piscinibacter)
Projected from a reference pathway through KEGG orthologs, so not all of it need apply to this organism.
Class: Metabolism > Biosynthesis of other secondary metabolites

Reactions
  L-Tyrosine <=> 3-(4-Hydroxyphenyl)pyruvate. L-Tyrosine + 2-Oxoglutarate <=> 3-(4-Hydroxyphenyl)pyruvate + L-Glutamate (R00734, EC 2.6.1.57, 2.6.1.9). Catalysed by histidinol-phosphate aminotransferase: A4W93_04880, A4W93_09280; aromatic-amino-acid transaminase: A4W93_09320, A4W93_28200.
  Prephenate => 3-(4-Hydroxyphenyl)pyruvate. Prephenate + NAD+ <=> 3-(4-Hydroxyphenyl)pyruvate + CO2 + NADH + H+ (R01728, EC 1.3.1.12). Catalysed by prephenate dehydrogenase: A4W93_08190.
